EMBL GEMs Hoyosella subflava DQS3 9A1: Tyrosine metabolism
Organism: Hoyosella subflava DQS3 9A1
6 reactions and 5 genes.
The model file names no subsystems; reactions are grouped by the subsystem or pathway that their identifiers have in BiGG, VMH, KEGG or MetaCyc, so a group may be only a fragment of its pathway.

reaction | equation | compartment | EC | gene rule | PMID
34HPPOR: 4 Hydroxyphenylpyruvateoxygen oxidoreductase | 3-(4-Hydroxyphenyl)pyruvate + O2 → CO2 + Homogentisate | cytosol | 1.13.11.27 | WP_013807560.1 | -
HGNTOR: Homogentisateoxygen 1 2 oxidoreductase  decyclizing | O2 + Homogentisate → H+ + 4 Maleylacetoacetate | cytosol | 1.13.11.5 | WP_013807567.1 | -
MACACI: Maleylacetoacetate isomerase | 4 Maleylacetoacetate → 4 Fumarylacetoacetate | cytosol | 5.2.1.2 | - | -
FUMAC: Fumarylacetoacetase | H2O + 4 Fumarylacetoacetate → Acetoacetate + Fumarate + H+ | cytosol | 3.7.1.2 | WP_013807565.1 | -
HHDDI: 2-hydroxyhepta-2,4-diene-1,7-dioate isomerase | 2-Hydroxyhepta-2-4-dienedioate ⇌ 2-Oxohept-3-ene-1,7-dioate | cytosol | - | WP_013807983.1 | -
OHEDH: 2-oxo-hept-3-ene-1,7-dioate hydratase | H2O + 2-Oxohept-3-ene-1,7-dioate → 2,4-Dihydroxyhept-2-enedioate | cytosol | 4.2.1.- | WP_013805823.1 | -

Genes: WP_013807560.1, WP_013807565.1, WP_013807567.1, WP_013807983.1, WP_013805823.1